# C5-Branched dibasic acid metabolism - Halomonas qaidamensis
KEGG pathway hqd00660
Organism: Halomonas qaidamensis (Prokaryotes > Bacteria > other Gammaproteobacteria > Halomonas)
The steps and any description are KEGG's general ones. This genome's genes are matched to them by orthology.
Class: Metabolism > Carbohydrate metabolism

## Isoleucine biosynthesis, pyruvate => 2-oxobutanoate (module M00535, partly present)
Step 1: Pyruvate => (R)-2-Methylmalate. Reaction R07399. No gene is listed for this step.
Step 2: (R)-2-Methylmalate <=> 2-Methylmaleate. (R)-2-Methylmalate <=> 2-Methylmaleate + H2O (R03896, EC 4.2.1.35). Catalysed by 3-isopropylmalate/(R)-2-methylmalate dehydratase large subunit: leuC (K1Y77_07195); 3-isopropylmalate/(R)-2-methylmalate dehydratase small subunit: leuD (K1Y77_07200).
Step 3: 2-Methylmaleate <=> D-erythro-3-Methylmalate. 2-Methylmaleate + H2O <=> D-erythro-3-Methylmalate (R03898, EC 4.2.1.35). Catalysed by 3-isopropylmalate/(R)-2-methylmalate dehydratase large subunit: leuC; 3-isopropylmalate/(R)-2-methylmalate dehydratase small subunit: leuD.
Step 4: D-erythro-3-Methylmalate <=> 2-Oxobutanoate. 2-Oxobutanoate + CO2 + NADH + H+ <=> D-erythro-3-Methylmalate + NAD+ (R00994, EC 1.1.1.85). Catalysed by 3-isopropylmalate dehydrogenase: leuB (K1Y77_07205).

## Further reactions
* Pyruvate => (S)-2-Acetolactate. (S)-2-Acetolactate + CO2 <=> 2 Pyruvate (R00226, EC 2.2.1.6). Catalysed by acetolactate synthase I/II/III large subunit: K1Y77_02395, K1Y77_15735; acetolactate synthase I/III small subunit: ilvN (K1Y77_02400).
* Itaconate <=> Itaconyl-CoA. ATP + Itaconate + CoA <=> ADP + Orthophosphate + Itaconyl-CoA (R02404, EC 6.2.1.5). Catalysed by succinyl-CoA synthetase alpha subunit: sucD (K1Y77_04835); succinyl-CoA synthetase beta subunit: sucC (K1Y77_04830).
